MapMan bin: Carbohydrate metabolism > oxidative pentose phosphate pathway
Species: Quercus lobata
Database: MapMan bin assignment (PLAZA 5.0)
Identifier: 3.9
Parent bin: Carbohydrate metabolism
Child terms with annotated genes: Carbohydrate metabolism > oxidative pentose phosphate pathway > oxidative phase (12); Carbohydrate metabolism > oxidative pentose phosphate pathway > non-oxidative phase (6)

Carbohydrate metabolism > oxidative pentose phosphate pathway > oxidative phase (12):
G6PD2, G6PD5, LOC115962092, LOC115976183, LOC115976846, LOC115981790, LOC115981889, LOC115987935, LOC115991846, PGL1, QL08p028061, QL08p028073

Carbohydrate metabolism > oxidative pentose phosphate pathway > non-oxidative phase (6):
EMB3119, LOC115955210, LOC115974092, QL02p071808, QL08p055320, TRA2
